AHYPO_020116 targets
Amaranthus hypochondriacus, PlantRegMap

Method: promoter scan with the factor's binding motif, no further support

Genes with the motif in their promoter (484):
AHYPO_000053, AHYPO_000055, AHYPO_000135, AHYPO_000136, AHYPO_000194, AHYPO_000211, AHYPO_000244, AHYPO_000301, AHYPO_000335, AHYPO_000487, AHYPO_000498, AHYPO_000509, AHYPO_000516, AHYPO_000664, AHYPO_000676, AHYPO_000698, AHYPO_000759, AHYPO_000805, AHYPO_000838, AHYPO_000895, AHYPO_000907, AHYPO_000917, AHYPO_000988, AHYPO_001025, AHYPO_001027,
AHYPO_001047, AHYPO_001051, AHYPO_001057, AHYPO_001134, AHYPO_001192, AHYPO_001223, AHYPO_001269, AHYPO_001553, AHYPO_001586, AHYPO_001620, AHYPO_001795, AHYPO_001805, AHYPO_001867, AHYPO_001954, AHYPO_002062, AHYPO_002121, AHYPO_002319, AHYPO_002431, AHYPO_002455, AHYPO_002458, AHYPO_002633, AHYPO_002682, AHYPO_002714, AHYPO_002719, AHYPO_002737,
AHYPO_002777, AHYPO_002816, AHYPO_002896, AHYPO_002935, AHYPO_002955, AHYPO_002980, AHYPO_003019, AHYPO_003028, AHYPO_003043, AHYPO_003058, AHYPO_003113, AHYPO_003194, AHYPO_003231, AHYPO_003279, AHYPO_003292, AHYPO_003315, AHYPO_003339, AHYPO_003394, AHYPO_003440, AHYPO_003469, AHYPO_003498, AHYPO_003548, AHYPO_003574, AHYPO_003599, AHYPO_003705,
AHYPO_003752, AHYPO_003801, AHYPO_003965, AHYPO_003987, AHYPO_004002, AHYPO_004024, AHYPO_004150, AHYPO_004178, AHYPO_004210, AHYPO_004222, AHYPO_004337, AHYPO_004345, AHYPO_004364, AHYPO_004444, AHYPO_004505, AHYPO_004514, AHYPO_004521, AHYPO_004567, AHYPO_004571, AHYPO_004581, AHYPO_004591, AHYPO_004636, AHYPO_004727, AHYPO_004765, AHYPO_004825,
AHYPO_004864, AHYPO_004914, AHYPO_004983, AHYPO_005029, AHYPO_005039, AHYPO_005084, AHYPO_005097, AHYPO_005205, AHYPO_005251, AHYPO_005287, AHYPO_005311, AHYPO_005381, AHYPO_005502, AHYPO_005504, AHYPO_005505, AHYPO_005523, AHYPO_005572, AHYPO_005584, AHYPO_005661, AHYPO_005731, AHYPO_005748, AHYPO_005813, AHYPO_005845, AHYPO_005901, AHYPO_005903,
AHYPO_005946, AHYPO_005957, AHYPO_005975, AHYPO_006091, AHYPO_006128, AHYPO_006237, AHYPO_006314, AHYPO_006421, AHYPO_006439, AHYPO_006546, AHYPO_006548, AHYPO_006556, AHYPO_006575, AHYPO_006582, AHYPO_006653, AHYPO_006742, AHYPO_006770, AHYPO_006958, AHYPO_006988, AHYPO_006989, AHYPO_007095, AHYPO_007135, AHYPO_007145, AHYPO_007183, AHYPO_007259,
AHYPO_007422, AHYPO_007460, AHYPO_007464, AHYPO_007473, AHYPO_007541, AHYPO_007655, AHYPO_007665, AHYPO_007697, AHYPO_007770, AHYPO_007795, AHYPO_007798, AHYPO_007804, AHYPO_007817, AHYPO_007927, AHYPO_007982, AHYPO_007984, AHYPO_008042, AHYPO_008088, AHYPO_008093, AHYPO_008104, AHYPO_008205, AHYPO_008303, AHYPO_008321, AHYPO_008398, AHYPO_008450,
AHYPO_008469, AHYPO_008470, AHYPO_008567, AHYPO_008609, AHYPO_008633, AHYPO_008684, AHYPO_008700, AHYPO_009039, AHYPO_009109, AHYPO_009147, AHYPO_009207, AHYPO_009319, AHYPO_009331, AHYPO_009418, AHYPO_009468, AHYPO_009561, AHYPO_009580, AHYPO_009587, AHYPO_009608, AHYPO_009754, AHYPO_009841, AHYPO_009853, AHYPO_009875, AHYPO_009905, AHYPO_009909,
AHYPO_010014, AHYPO_010071, AHYPO_010199, AHYPO_010323, AHYPO_010494, AHYPO_010525, AHYPO_010652, AHYPO_010703, AHYPO_010831, AHYPO_010879, AHYPO_010912, AHYPO_010916, AHYPO_011173, AHYPO_011175, AHYPO_011325, AHYPO_011352, AHYPO_011357, AHYPO_011359, AHYPO_011401, AHYPO_011540, AHYPO_011571, AHYPO_011646, AHYPO_011699, AHYPO_011718, AHYPO_011763,
AHYPO_011795, AHYPO_011847, AHYPO_011848, AHYPO_011853, AHYPO_011861, AHYPO_011866, AHYPO_011945, AHYPO_012074, AHYPO_012141, AHYPO_012205, AHYPO_012211, AHYPO_012243, AHYPO_012344, AHYPO_012422, AHYPO_012475, AHYPO_012498, AHYPO_012505, AHYPO_012530, AHYPO_012536, AHYPO_012579, AHYPO_012591, AHYPO_012606, AHYPO_012610, AHYPO_012813, AHYPO_012885,
AHYPO_012934, AHYPO_012979, AHYPO_013125, AHYPO_013130, AHYPO_013131, AHYPO_013259, AHYPO_013310, AHYPO_013383, AHYPO_013386, AHYPO_013397, AHYPO_013427, AHYPO_013522, AHYPO_013563, AHYPO_013670, AHYPO_013682, AHYPO_013783, AHYPO_013858, AHYPO_013881, AHYPO_013887, AHYPO_013934, AHYPO_013960, AHYPO_014011, AHYPO_014129, AHYPO_014145, AHYPO_014213,
AHYPO_014224, AHYPO_014237, AHYPO_014248, AHYPO_014262, AHYPO_014375, AHYPO_014505, AHYPO_014507, AHYPO_014515, AHYPO_014538, AHYPO_014581, AHYPO_014814, AHYPO_014906, AHYPO_014987, AHYPO_014989, AHYPO_015004, AHYPO_015062, AHYPO_015066, AHYPO_015073, AHYPO_015084, AHYPO_015106, AHYPO_015246, AHYPO_015336, AHYPO_015338, AHYPO_015343, AHYPO_015350,
AHYPO_015396, AHYPO_015437, AHYPO_015439, AHYPO_015491, AHYPO_015529, AHYPO_015530, AHYPO_015648, AHYPO_015658, AHYPO_015705, AHYPO_015709, AHYPO_015713, AHYPO_015747, AHYPO_015748, AHYPO_015792, AHYPO_015863, AHYPO_015869, AHYPO_015907, AHYPO_015920, AHYPO_015942, AHYPO_015954, AHYPO_015991, AHYPO_015997, AHYPO_016070, AHYPO_016072, AHYPO_016090,
AHYPO_016271, AHYPO_016285, AHYPO_016364, AHYPO_016403, AHYPO_016417, AHYPO_016478, AHYPO_016488, AHYPO_016489, AHYPO_016490, AHYPO_016491, AHYPO_016492, AHYPO_016516, AHYPO_016590, AHYPO_016595, AHYPO_016604, AHYPO_016634, AHYPO_016638, AHYPO_016655, AHYPO_016722, AHYPO_016738, AHYPO_016790, AHYPO_016799, AHYPO_016804, AHYPO_016845, AHYPO_016908,
AHYPO_016934, AHYPO_017100, AHYPO_017134, AHYPO_017140, AHYPO_017226, AHYPO_017307, AHYPO_017309, AHYPO_017359, AHYPO_017368, AHYPO_017428, AHYPO_017509, AHYPO_017532, AHYPO_017533, AHYPO_017538, AHYPO_017570, AHYPO_017602, AHYPO_017623, AHYPO_017633, AHYPO_017694, AHYPO_017697, AHYPO_017721, AHYPO_017735, AHYPO_017809, AHYPO_017858, AHYPO_017870,
AHYPO_017882, AHYPO_017978, AHYPO_018007, AHYPO_018108, AHYPO_018147, AHYPO_018158, AHYPO_018167, AHYPO_018194, AHYPO_018224, AHYPO_018263, AHYPO_018386, AHYPO_018395, AHYPO_018458, AHYPO_018472, AHYPO_018480, AHYPO_018481, AHYPO_018526, AHYPO_018536, AHYPO_018537, AHYPO_018614, AHYPO_018618, AHYPO_018638, AHYPO_018645, AHYPO_018700, AHYPO_018703,
AHYPO_018789, AHYPO_018802, AHYPO_018830, AHYPO_018949, AHYPO_019020, AHYPO_019042, AHYPO_019074, AHYPO_019081, AHYPO_019298, AHYPO_019344, AHYPO_019372, AHYPO_019411, AHYPO_019465, AHYPO_019471, AHYPO_019493, AHYPO_019567, AHYPO_019669, AHYPO_019698, AHYPO_019741, AHYPO_019786, AHYPO_019817, AHYPO_019938, AHYPO_019981, AHYPO_020076, AHYPO_020145,
AHYPO_020178, AHYPO_020189, AHYPO_020241, AHYPO_020269, AHYPO_020294, AHYPO_020444, AHYPO_020487, AHYPO_020606, AHYPO_020629, AHYPO_020687, AHYPO_020693, AHYPO_020728, AHYPO_020783, AHYPO_020817, AHYPO_020834, AHYPO_020855, AHYPO_020938, AHYPO_021048, AHYPO_021049, AHYPO_021066, AHYPO_021071, AHYPO_021199, AHYPO_021232, AHYPO_021317, AHYPO_021349,
AHYPO_021367, AHYPO_021373, AHYPO_021396, AHYPO_021416, AHYPO_021430, AHYPO_021545, AHYPO_021565, AHYPO_021577, AHYPO_021715, AHYPO_021732, AHYPO_021745, AHYPO_021762, AHYPO_021883, AHYPO_021924, AHYPO_021996, AHYPO_022108, AHYPO_022111, AHYPO_022148, AHYPO_022150, AHYPO_022219, AHYPO_022230, AHYPO_022263, AHYPO_022312, AHYPO_022337, AHYPO_022490,
AHYPO_022533, AHYPO_022561, AHYPO_022627, AHYPO_022644, AHYPO_022646, AHYPO_022647, AHYPO_022741, AHYPO_022751, AHYPO_022817
